Organism: Homo sapiens

Components:
- NCOR1 (Nuclear receptor corepressor 1, UniProt O75376)
- GPS2 (G protein pathway suppressor 2, UniProt Q13227)
- TBL1Y (F-box-like/WD repeat-containing protein TBL1Y, UniProt Q9BQ87)
- TBL1XR1 (F-box-like/WD repeat-containing protein TBL1XR1, UniProt Q9BZK7)

hu.MAP: huMAP3_06884.1
Evidence: machine learning method evidence used in automatic assertion (ECO:0008004)

Complex: Predicted complex GPS2-NCOR1-TBL1XR1-TBL1Y
Complex Portal accession: CPX-11602